# Cell wall organisation > hemicellulose > heteromannan > modification and degradation > mannan O-acetyltransferase (MOAT)

Organism: Panicum hallii
Source: MapMan bin assignment (PLAZA 5.0)

Genes assigned to this bin (2):
- Pahal.3G078100
- Pahal.4G132600

Identifier: 21.2.3.2.1
Parent bin: Cell wall organisation > hemicellulose > heteromannan > modification and degradation
